Hydrogen sulfide biosynthesis in Marisediminitalea alba

Class: Sulfur metabolism. Proteins placed by automatic annotation (unreviewed entries).

Sub-pathway: sulfite from sulfate
Step 1 of 3: sulfate adenylyltransferase (EC 2.7.7.4). Genes: cysD (C6Y40_23200, A0A2S9V413), cysN (C6Y40_23185, A0A2S9V468)
  sulfate + ATP + H(+) = adenosine 5'-phosphosulfate + diphosphate [RHEA:18133]
Step 2 of 3: adenylyl-sulfate kinase (EC 2.7.1.25). Genes: cysC (C6Y40_23195, A0A2S9V421)
  adenosine 5'-phosphosulfate + ATP = 3'-phosphoadenylyl sulfate + ADP + H(+) [RHEA:24152]
Step 3 of 3: phosphoadenylyl-sulfate reductase (thioredoxin) (EC 1.8.4.8). Genes: cysH (C6Y40_03200, A0A2S9VEX2)
  [thioredoxin]-disulfide + sulfite + adenosine 3',5'-bisphosphate + 2 H(+) = [thioredoxin]-dithiol + 3'-phosphoadenylyl sulfate [RHEA:11724]

Sub-pathway: hydrogen sulfide from sulfite (NADPH route)
Step 1 of 1: assimilatory sulfite reductase (NADPH) (EC 1.8.1.2). Genes: cysI (C6Y40_03205, A0A2S9VEX9), C6Y40_03210 (A0A2S9VEZ7)
  hydrogen sulfide + 3 NADP(+) + 3 H2O = sulfite + 3 NADPH + 4 H(+) [RHEA:13801]
